Organism: Gossypium hirsutum
Source: MapMan bin assignment (PLAZA 5.0)

Genes assigned to this bin (2):
- Gohir.D04G148800
- Gohir.A04G109416

MapMan bin: Protein biosynthesis > organelle machinery > mitochondrial ribosome > large ribosomal subunit proteome > component mtRPL15
Identifier: 17.7.1.1.14
Parent bin: Protein biosynthesis > organelle machinery > mitochondrial ribosome > large ribosomal subunit proteome
